One subsystem of AGORA2 Streptococcus pasteurianus ATCC 43144, a genome-scale metabolic model of Streptococcus pasteurianus ATCC 43144, version 2.01: 8 reactions and 13 genes.

1. 6-phospho-beta-galactosidase, EC 3.2.1.85
   H2O + Lactose 6-phosphate <-> 6-Phospho-D-galactose + beta D-glucose  (cytosol)
   Genes: SGPB_RS01050 or SGPB_RS04810

2. galactose-6-phosphate isomerase, EC 5.3.1.26
   6-Phospho-D-galactose <-> D-Tagatose 6-phosphate  (cytosol)
   Genes: SGPB_RS01005 or SGPB_RS01010

3. UTP-Glucose-1-Phosphate Uridylyltransferase, EC 2.7.7.9
   D-Glucose 1-phosphate + H+ + UTP <-> Diphosphate + UDPglucose  (cytosol)
   Genes: SGPB_RS09590

4. UDPglucose 4-Epimerase, EC 5.1.3.2
   UDPglucose <-> UDP-D-galactose(2-)  (cytosol)
   Genes: SGPB_RS03250 or SGPB_RS01120 or SGPB_RS03275

5. Galactose-1-Phosphate Uridylyltransferase, EC 2.7.7.10, 2.7.7.64
   D-galactopyranose 1-phosphate + H+ + UTP <-> Diphosphate + UDP-D-galactose(2-)  (cytosol)
   Genes: SGPB_RS01115

6. b-galactosidase, EC 3.2.1.23
   H2O + Lactose -> D-Galactose + D-glucose  (cytosol)
   Genes: SGPB_RS01960

7. Galactokinase, EC 2.7.1.6
   ATP + D-Galactose -> ADP + D-galactopyranose 1-phosphate + H+  (cytosol)
   Genes: SGPB_RS01110

8. Tagatose-bisphosphate aldolase, EC 4.1.2.40
   D-Tagatose 1,6-biphosphate <-> Dihydroxyacetone phosphate + Glyceraldehyde 3-phosphate  (cytosol)
   Genes: SGPB_RS01950 or SGPB_RS01020

Subsystem: Galactose metabolism